Organism: Paenalcaligenes hominis microbial, genome GCF_002005365.1 (Betaproteobacteria); 7 of 12 orthologous groups of one pathway present.

- ribA, GTP cyclohydrolase II (COG0807; EC 3.5.4.25): PAEH1_RS04655 (WP_077733594.1, 206 aa)
- RibD1, Diaminohydroxyphosphoribosylaminopyrimidine deaminase (COG0117; EC 3.5.4.26): PAEH1_RS06475 (WP_149026195.1, 375 aa)
- RibD2, 5-amino-6-(5-phosphoribosylamino)uracil reductase (COG1985; EC 1.1.1.193): PAEH1_RS06475 (WP_149026195.1, 375 aa)
- RibE, 6,7-dimethyl-8-ribityllumazine synthase (COG0054; EC 2.5.1.78): PAEH1_RS06270 (WP_077733820.1, 169 aa)
- RibC, Riboflavin synthase (COG0307; EC 2.5.1.9): PAEH1_RS06470 (WP_077733851.1, 206 aa)
- RibF1, FAD synthase (COG0196; EC 2.7.7.2): PAEH1_RS03210 (WP_077734949.1, 321 aa)
- RibL, FAD synthase (COG0615; EC 2.7.7.2): PAEH1_RS00295 (WP_077732910.1, 432 aa)
Not found in this genome: gch3 (COG2429), ArfB (COG1402), RibB (COG0108), RibCA (COG1731), RifK (COG1339)

Pathway or system: Riboflavin/FAD biosynthesis.
